# Nutrient uptake > metal homeostasis > copper > uptake transport > copper chaperone (CCH)

Organism: Fragaria vesca
Source: MapMan bin assignment (PLAZA 5.0)

Genes assigned to this bin (1):
- FvH4_7g05820

Identifier: 25.4.3.2.2
Parent bin: Nutrient uptake > metal homeostasis > copper > uptake transport
